Pathway: Glycine, serine and threonine metabolism - Ceratosolen solmsi marchali (fig wasp)
KEGG pathway csol00260
Organism: Ceratosolen solmsi marchali (fig wasp) (Eukaryotes > Animals > Insects > Hymenoptera)
Genes are placed on KEGG's reference pathway by orthology. The organism may not use every step.
Class: Metabolism > Amino acid metabolism

Serine is derived from 3-phospho-D-glycerate, an intermediate of glycolysis, and glycine is derived from serine. Threonine is an essential amino acid, which animals cannot synthesize. In bacteria and plants, threonine is derived from aspartate.

[Serine biosynthesis, glycerate-3P => serine (module M00020, complete in this genome)]
Step 1: 3-Phospho-D-glycerate <=> 3-Phosphonooxypyruvate. 3-Phospho-D-glycerate + NAD+ <=> 3-Phosphonooxypyruvate + NADH + H+ (R01513, EC 1.1.1.95). Catalysed by D-3-phosphoglycerate dehydrogenase / 2-oxoglutarate reductase: 105359126.
Step 2: 3-Phosphonooxypyruvate <=> O-Phospho-L-serine. O-Phospho-L-serine + 2-Oxoglutarate <=> 3-Phosphonooxypyruvate + L-Glutamate (R04173, EC 2.6.1.52). Catalysed by phosphoserine aminotransferase: 105360973.
Step 3: O-Phospho-L-serine => L-Serine. O-Phospho-L-serine + H2O <=> L-Serine + Orthophosphate (R00582, EC 3.1.3.3). Catalysed by phosphoserine phosphatase: aay (105359892).

[Glycine cleavage system (module M00621, complete in this genome)]
Step 1: Glycine + Lipoylprotein <=> [Protein]-S8-aminomethyldihydrolipoyllysine + CO2 (R03425, EC 1.4.4.2). Catalysed by glycine cleavage system P protein (glycine dehydrogenase): 105365012.
Step 2: [Protein]-S8-aminomethyldihydrolipoyllysine + Tetrahydrofolate <=> Dihydrolipoylprotein + 5,10-Methylenetetrahydrofolate + Ammonia (R04125, EC 2.1.2.10). Catalysed by glycine cleavage system T protein (aminomethyltransferase): 105360211.
Step 3: Dihydrolipoylprotein => Lipoylprotein. Dihydrolipoylprotein + NAD+ <=> Lipoylprotein + NADH + H+ (R03815, EC 1.8.1.4). Catalysed by dihydrolipoyl dehydrogenase: 105360604.
Step 4: From the substrate of step 2: Glycine + Tetrahydrofolate => Ammonia + 5,10-Methylenetetrahydrofolate. Glycine + Tetrahydrofolate + NAD+ <=> 5,10-Methylenetetrahydrofolate + Ammonia + CO2 + NADH + H+ (R01221, EC 1.4.1.27). Catalysed by glycine cleavage system P protein (glycine dehydrogenase): 105365012; dihydrolipoyl dehydrogenase: 105360604; glycine cleavage system T protein (aminomethyltransferase): 105360211; glycine cleavage system H protein: ppl (105366848).

[Cysteine biosynthesis, homocysteine + serine => cysteine (module M00338, complete in this genome)]
Step 1: L-Serine + L-Homocysteine => L-Cystathionine. L-Serine + L-Homocysteine <=> L-Cystathionine + H2O (R01290, EC 4.2.1.22). Catalysed by cystathionine beta-synthase: Cbs (105367239).
Step 2: L-Cystathionine <=> L-Cysteine. L-Cystathionine + H2O <=> L-Cysteine + Ammonia + 2-Oxobutanoate (R01001, EC 4.4.1.1). Catalysed by cystathionine gamma-lyase: Cth (105365054).

[Further reactions]
* Glycine <=> L-Serine. 5,10-Methylenetetrahydrofolate + Glycine + H2O <=> Tetrahydrofolate + L-Serine (R00945, EC 2.1.2.1). Catalysed by glycine hydroxymethyltransferase: Shmt (105368392).
* Sarcosine => Glycine. Sarcosine + Tetrahydrofolate + Electron-transferring flavoprotein <=> Glycine + 5,10-Methylenetetrahydrofolate + Reduced electron-transferring flavoprotein (R00611, EC 1.5.8.3). Catalysed by sarcosine dehydrogenase: 105364420.
* Betaine aldehyde => Betaine. Betaine aldehyde + NAD+ + H2O <=> Betaine + NADH + 2 H+ (R02565, EC 1.2.1.8). Catalysed by aldehyde dehydrogenase family 7 member A1: Aldh7A1 (105366902).
* Betaine aldehyde => Betaine. Betaine aldehyde + NADP+ + H2O <=> Betaine + NADPH + 2 H+ (R02566, EC 1.2.1.8). Catalysed by aldehyde dehydrogenase family 7 member A1: Aldh7A1.
* L-Threonine <=> Glycine. L-Threonine <=> Glycine + Acetaldehyde (R00751, EC 4.1.2.48). Catalysed by threonine aldolase: 105366386.
* Glycine <=> Sarcosine. S-Adenosyl-L-methionine + Glycine <=> S-Adenosyl-L-homocysteine + Sarcosine (R00367, EC 2.1.1.20). Catalysed by glycine N-methyltransferase: Gnmt (105367921).
* Glycine <=> L-2-Amino-3-oxobutanoic acid. Acetyl-CoA + Glycine <=> CoA + L-2-Amino-3-oxobutanoic acid (R00371, EC 2.3.1.29). Catalysed by glycine C-acetyltransferase: Gcat (105363091).
* Aminoacetone => Methylglyoxal. Aminoacetone + H2O + Oxygen <=> Methylglyoxal + Ammonia + Hydrogen peroxide (R02529, EC 1.4.3.4). Catalysed by monoamine oxidase: 105360671.
* Glycine <=> Glyoxylate. Glycine + 2-Oxoglutarate <=> Glyoxylate + L-Glutamate (R00372, EC 2.6.1.44). Catalysed by alanine-glyoxylate transaminase / (R)-3-amino-2-methylpropionate-pyruvate transaminase: 105366494; alanine-glyoxylate transaminase / serine-glyoxylate transaminase / serine-pyruvate transaminase: Agxt (105368636).
* Glycine => 5-Aminolevulinate. Succinyl-CoA + Glycine <=> 5-Aminolevulinate + CoA + CO2 (R00830, EC 2.3.1.37). Catalysed by 5-aminolevulinate synthase: Alas (105359896).
* Glycine <=> L-Allothreonine. L-Allothreonine <=> Glycine + Acetaldehyde (R06171, EC 4.1.2.48). Catalysed by threonine aldolase: 105366386.
* L-Threonine => L-2-Amino-3-oxobutanoic acid. L-Threonine + NAD+ <=> L-2-Amino-3-oxobutanoic acid + NADH + H+ (R01465, EC 1.1.1.103). Catalysed by threonine 3-dehydrogenase: Tdh (105367579).
* L-Serine <=> Hydroxypyruvate. L-Serine + Pyruvate <=> Hydroxypyruvate + L-Alanine (R00585, EC 2.6.1.51). Catalysed by alanine-glyoxylate transaminase / serine-glyoxylate transaminase / serine-pyruvate transaminase: Agxt.
* L-Serine <=> Glycine. L-Serine + Glyoxylate <=> Hydroxypyruvate + Glycine (R00588, EC 2.6.1.45). Catalysed by alanine-glyoxylate transaminase / serine-glyoxylate transaminase / serine-pyruvate transaminase: Agxt.
* L-Serine => L-Cysteine. L-Serine + Hydrogen sulfide <=> L-Cysteine + H2O (R00891, EC 4.2.1.22). Catalysed by cystathionine beta-synthase: Cbs.
* D-Glycerate <=> Hydroxypyruvate. D-Glycerate + NAD+ <=> Hydroxypyruvate + NADH + H+ (R01388, EC 1.1.1.81). Catalysed by glyoxylate/hydroxypyruvate reductase: 105366286.
* D-Glycerate <=> Hydroxypyruvate. D-Glycerate + NADP+ <=> Hydroxypyruvate + NADPH + H+ (R01392, EC 1.1.1.79, 1.1.1.81). Catalysed by glyoxylate/hydroxypyruvate reductase: 105366286.
* D-Glycerate => 2-Phospho-D-glycerate. D-Glycerate + ATP <=> 2-Phospho-D-glycerate + ADP (R08572, EC 2.7.1.165). Catalysed by glycerate 2-kinase: 105361253.
* 2-Phospho-D-glycerate <=> 3-Phospho-D-glycerate (R01518, EC 5.4.2.11). Catalysed by 2,3-bisphosphoglycerate-dependent phosphoglycerate mutase: Pglym78 (105367887).

[Compounds on the reference map, across all species]
CO2; Ammonia; Pyruvate; Glycine; Glyoxylate; L-Aspartate; L-Serine; L-Tryptophan; L-Cysteine; Tetrahydrofolate; 2-Oxobutanoate; Choline; 5,10-Methylenetetrahydrofolate; Hydroxypyruvate; L-Threonine; 3-Phospho-D-glycerate; Sarcosine; D-Glycerate; L-Homoserine; Creatine; 5-Aminolevulinate; L-Aspartate 4-semialdehyde; Methylglyoxal; Betaine aldehyde; Guanidinoacetate; 2-Phospho-D-glycerate; Betaine; D-Serine; 1,3-Diaminopropane; O-Phospho-L-serine; N,N-Dimethylglycine; O-Phospho-L-homoserine; [Protein]-S8-aminomethyldihydrolipoyllysine; Aminoacetone; Lipoylprotein; L-Cystathionine; Phosphatidylserine; Dihydrolipoylprotein; 4-Phospho-L-aspartate; (R)-1-Aminopropan-2-ol; 3-Phosphonooxypyruvate; L-2,4-Diaminobutanoate; L-2-Amino-3-oxobutanoic acid; L-Allothreonine; Ectoine; N(gamma)-Acetyldiaminobutyrate; 5-Hydroxyectoine; N(alpha)-Acetyl-L-2,4-diaminobutyrate

[Modules complete in this genome]
* Serine biosynthesis, glycerate-3P => serine (M00020)
* Cysteine biosynthesis, homocysteine + serine => cysteine (M00338)
* Glycine cleavage system (M00621)

[Related pathways]
* Glycolysis / Gluconeogenesis; Citrate cycle (TCA cycle); Purine metabolism; Alanine, aspartate and glutamate metabolism; Cysteine and methionine metabolism; Valine, leucine and isoleucine biosynthesis; Arginine and proline metabolism; D-Amino acid metabolism; Glycerophospholipid metabolism; Sphingolipid metabolism; Pyruvate metabolism; Glyoxylate and dicarboxylate metabolism; Propanoate metabolism; Porphyrin metabolism; Sulfur metabolism
